Phospholipid biosynthesis in Rouxiella chamberiensis DSM 28324

Genome GCF_026967475.1 (Gammaproteobacteria); 7 of 8 orthologous groups present.

- PlsB, Glycerol-3-phosphate O-acyltransferase (COG2937; EC 2.3.1.15): O1V66_RS15670 (WP_269127901.1, 826 aa)
  sn-glycerol 3-phosphate + an acyl-CoA = a 1-acyl-sn-glycero-3-phosphate + CoA
- PlsC, 1-acyl-sn-glycerol-3-phosphate acyltransferase (COG0204; EC 2.3.1.51): O1V66_RS20325 (WP_045049135.1, 247 aa), O1V66_RS21320 (WP_045049498.1, 722 aa)
  a 1-acyl-sn-glycero-3-phosphate + an acyl-CoA = a 1,2-diacyl-sn-glycero-3-phosphate + CoA
- Cls, Phosphatidylserine/phosphatidylglycerophosphate/cardiolipin synthase (COG1502; EC 2.7.8.8): O1V66_RS09390 (WP_045046659.1, 486 aa), O1V66_RS13710 (WP_045045921.1, 451 aa)
  a CDP-1,2-diacyl-sn-glycerol + L-serine = a 1,2-diacyl-sn-glycero-3-phospho-L-serine + CMP + H(+)
- Psd, Phosphatidylserine decarboxylase (COG0688; EC 4.1.1.65): O1V66_RS19315 (WP_045048969.1, 301 aa)
  a 1,2-diacyl-sn-glycero-3-phospho-L-serine + H(+) = a 1,2-diacyl-sn-glycero-3-phosphoethanolamine + CO2
- PgsA, Phosphatidylglycerophosphate synthase (COG0558; EC 2.7.8.5): O1V66_RS10800 (WP_045046427.1, 182 aa)
  a CDP-1,2-diacyl-sn-glycerol + sn-glycerol 3-phosphate = a 1,2-diacyl-sn-glycero-3-phospho-(1'-sn-glycero-3'-phosphate) + CMP + H(+)
- PgpA, Phosphatidylglycerophosphatase A (COG1267; EC 3.1.3.27): O1V66_RS13065 (WP_045046842.1, 164 aa)
  a 1,2-diacyl-sn-glycero-3-phospho-(1'-sn-glycero-3'-phosphate) + H2O = a 1,2-diacyl-sn-glycero-3-phospho-(1'-sn-glycerol) + phosphate
- PgpB, Membrane-associated phospholipid phosphatase (COG0671; EC 3.1.3.27): O1V66_RS02350 (WP_045047339.1, 421 aa), O1V66_RS06090 (WP_269128215.1, 207 aa), O1V66_RS09225 (WP_045046686.1, 256 aa), O1V66_RS13035 (WP_045046041.1, 240 aa)
  a 1,2-diacyl-sn-glycero-3-phospho-(1'-sn-glycero-3'-phosphate) + H2O = a 1,2-diacyl-sn-glycero-3-phospho-(1'-sn-glycerol) + phosphate
Not found in this genome: CdsA (COG0575)
